Pathway: Biotin metabolism - Candidatus Bandiella euplotis
KEGG pathway bwf00780
Organism: Candidatus Bandiella euplotis (Prokaryotes > Bacteria > Alphaproteobacteria > Bandiella)
The steps and any description are KEGG's general ones. This genome's genes are matched to them by orthology.
Only part of this genome's gene assignments is listed here.
Class: Metabolism > Metabolism of cofactors and vitamins

Biotin (vitamin H or vitamin B7) is the essential cofactor of biotin-dependent carboxylases, such as pyruvate carboxylase and acetyl-CoA carboxylase. Mammals cannot synthesize biotin, while in bacteria, fungi, and plants it is synthesized from pimelate thioester through different pathways. In E. coli and many organisms, pimelate thioester is derived from malonyl-ACP. The pathway starts with the methylation to malonyl-ACP methyl ester, followed by the fatty acid chain elongation cycle to form pimeloyl-ACP methyl ester, which is then demethylated to form pimeloyl-ACP. Pimeloyl-ACP is converted to biotin through the final four steps in the biotin bicyclic ring assembly, which are conserved among biotin-producing organisms. In B. subtilis, biotin is derived from pimeloyl-ACP formed by oxidative cleavage of long-chain acyl-ACPs. Some bacteria synthesize biotin from pimeloyl-CoA derived from pimelate. Biotin is covalently attached to biotin-dependent carboxylase by biotin protein ligase, also known as holocarboxylase synthase in mammals, to form an active holocarboxylase. After degradation of the biotinylated carboxylase into biocytin, it is further degraded by biotinidase to release free biotin, which is recycled in holocarboxylase synthesis. Biotin is catabolized by beta-oxidation of the valeric acid side chain or oxidation of sulfur in the heterocyclic ring.

## Pimeloyl-ACP biosynthesis, BioC-BioH pathway, malonyl-ACP => pimeloyl-ACP (module M00572, partly present)
(1) Malonyl-[acyl-carrier protein] => Malonyl-[acp] methyl ester. Reaction R09543.
(2) Malonyl-[acp] methyl ester => 3-Ketoglutaryl-[acp] methyl ester. Malonyl-[acp] methyl ester + Malonyl-[acyl-carrier protein] <=> 3-Ketoglutaryl-[acp] methyl ester + CO2 + Acyl-carrier protein (R10115, EC 2.3.1.179). Catalysed by 3-oxoacyl-[acyl-carrier-protein] synthase II: Bandiella_01153.
(3) 3-Ketoglutaryl-[acp] methyl ester => 3-Hydroxyglutaryl-[acp] methyl ester. 3-Ketoglutaryl-[acp] methyl ester + NADPH + H+ <=> 3-Hydroxyglutaryl-[acp] methyl ester + NADP+ (R10116, EC 1.1.1.100). Catalysed by 3-oxoacyl-[acyl-carrier protein] reductase: Bandiella_01286.
(4) 3-Hydroxyglutaryl-[acp] methyl ester => Enoylglutaryl-[acp] methyl ester. 3-Hydroxyglutaryl-[acp] methyl ester <=> Enoylglutaryl-[acp] methyl ester + H2O (R10117, EC 4.2.1.59). Catalysed by 3-hydroxyacyl-[acyl-carrier-protein] dehydratase: Bandiella_00539.
(5) Enoylglutaryl-[acp] methyl ester => Glutaryl-[acp] methyl ester. Enoylglutaryl-[acp] methyl ester + NADPH + H+ <=> Glutaryl-[acp] methyl ester + NADP+ (R10118, EC 1.3.1.10). Catalysed by enoyl-[acyl-carrier protein] reductase I: Bandiella_01002.
(6) Glutaryl-[acp] methyl ester => 3-Ketopimeloyl-[acp] methyl ester. Glutaryl-[acp] methyl ester + Malonyl-[acyl-carrier protein] <=> 3-Ketopimeloyl-[acp] methyl ester + CO2 + Acyl-carrier protein (R10119, EC 2.3.1.179). Catalysed by 3-oxoacyl-[acyl-carrier-protein] synthase II: Bandiella_01153.
(7) 3-Ketopimeloyl-[acp] methyl ester => 3-Hydroxypimeloyl-[acp] methyl ester. 3-Ketopimeloyl-[acp] methyl ester + NADPH + H+ <=> 3-Hydroxypimeloyl-[acp] methyl ester + NADP+ (R10120, EC 1.1.1.100). Catalysed by 3-oxoacyl-[acyl-carrier protein] reductase: Bandiella_01286.
(8) 3-Hydroxypimeloyl-[acp] methyl ester => Enoylpimeloyl-[acp] methyl ester. 3-Hydroxypimeloyl-[acp] methyl ester <=> Enoylpimeloyl-[acp] methyl ester + H2O (R10121, EC 4.2.1.59). Catalysed by 3-hydroxyacyl-[acyl-carrier-protein] dehydratase: Bandiella_00539.
(9) Enoylpimeloyl-[acp] methyl ester => Pimeloyl-[acyl-carrier protein] methyl ester. Enoylpimeloyl-[acp] methyl ester + NADPH + H+ <=> Pimeloyl-[acyl-carrier protein] methyl ester + NADP+ (R10122, EC 1.3.1.10). Catalysed by enoyl-[acyl-carrier protein] reductase I: Bandiella_01002.
(10) Pimeloyl-[acyl-carrier protein] methyl ester => Pimeloyl-[acyl-carrier protein]. Reaction R09725.

## Further reactions
Biotin => Biotinyl-5'-AMP. ATP + Biotin <=> Diphosphate + Biotinyl-5'-AMP (R01074, EC 6.3.4.15). Catalysed by BirA family transcriptional regulator, biotin operon repressor / biotin---[acetyl-CoA-carboxylase] ligase: Bandiella_00575.
Biotinyl-5'-AMP => Holo-[carboxylase]. Biotinyl-5'-AMP + Apo-[carboxylase] <=> AMP + Holo-[carboxylase] (R05145, EC 6.3.4.15). Catalysed by BirA family transcriptional regulator, biotin operon repressor / biotin---[acetyl-CoA-carboxylase] ligase: Bandiella_00575.
